Gut microbiome atlas model msp_0465: Glycine, serine and threonine metabolism
Organism: unclassified Opitutae (metagenomic species pangenome msp_0465)
22 reactions.
The model file names no subsystems; reactions are grouped by the subsystem or pathway that their identifiers have in BiGG, VMH, KEGG or MetaCyc, so a group may be only a fragment of its pathway.

- ATP + L-Aspartate + H+ ⇌ ADP + 4-Phospho-L-aspartate in the cytosol. ATP:L-aspartate 4-phosphotransferase (EC 2.7.2.4), no gene assigned.
- NADP + Phosphate + L-Aspartate4-semialdehyde ⇌ NADPH + 4-Phospho-L-aspartate in the cytosol. L-Aspartate-4-semialdehyde:NADP+ oxidoreductase (phosphorylating) (EC 1.2.1.11), no gene assigned.
- H2O + phosphoserine → Phosphate + L-Serine + H+ in the cytosol. L-O-Phosphoserine phosphohydrolase (EC 3.1.3.3), no gene assigned.
- L-Serine → NH3 + Pyruvate in the cytosol. L-serine ammonia-lyase (EC 4.2.1.13, 4.3.1.15, 4.3.1.17, 4.3.1.19), no gene assigned.
- Pyruvate + L-Serine ⇌ L-Alanine + Hydroxypyruvate in the cytosol. L-Serine:pyruvate aminotransferase (EC 2.6.1.51), no gene assigned.
- Glyoxalate + L-Serine ⇌ Glycine + Hydroxypyruvate in the cytosol. L-Serine:glyoxylate aminotransferase (EC 2.6.1.45), no gene assigned.
- 2-Oxoglutarate + Glycine ⇌ L-Glutamate + Glyoxalate in the cytosol. Glycine:2-oxoglutarate aminotransferase (EC 2.6.1.4), no gene assigned.
- L-Glutamate + L-Aspartate4-semialdehyde ⇌ 2-Oxoglutarate + L-2,4-Diaminobutyrate in the cytosol. L-2,4-diaminobutyrate:2-oxoglutarate 4-aminotransferase (EC 2.6.1.76), no gene assigned.
- H+ + L-2,4-Diaminobutyrate → CO2 + 1,3-Propanediamine in the cytosol. L-2,4-diaminobutanoate carboxy-lyase (EC 4.1.1.86), no gene assigned.
- Glycine + Acetaldehyde → L-Threonine in the cytosol. L-Threonine acetaldehyde-lyase (EC 4.1.2.5), no gene assigned.
- L-Threonine → NH3 + 2-Oxobutyrate in the cytosol. L-threonine ammonia-lyase (EC 4.3.1.19), no gene assigned.
- H2O + Glycine + 5-10-Methylenetetrahydrofolate ⇌ L-Serine + Tetrahydrofolate in the cytosol. 5,10-Methylenetetrahydrofolate:glycine hydroxymethyltransferase (EC 2.1.2.1), no gene assigned.
- L-Serine + Indoleglycerol phosphate → H2O + L-Tryptophan + Glyceraldehyde3-phosphate in the cytosol. L-Serine hydro-lyase (adding indoleglycerol-phosphate) (EC 4.2.1.20), no gene assigned.
- L-Serine + CDP-diacylglycerol → CMP + H+ + ps_BS in the cytosol. CDPdiacylglycerol:L-serine 3-O-phosphatidyltransferase (EC 2.7.8.8), no gene assigned.
- Tetrahydrofolate + S-Aminomethyldihydrolipoylprotein ⇌ NH3 + 5-10-Methylenetetrahydrofolate + Dihydrolipolprotein in the cytosol. S-aminomethyldihydrolipoylprotein:(6S)-tetrahydrofolate (EC 2.1.2.10), no gene assigned.
- NAD + Dihydrolipolprotein ⇌ NADH + H+ + Lipoylprotein in the cytosol. dihydrolipoylprotein:NAD+ oxidoreductase (EC 1.8.1.4), no gene assigned.
- NADH + H+ + Hydroxypyruvate → NAD + Glycerate in the cytosol. D-Glycerate:NADP+ 2-oxidoreductase (EC 1.1.1.26, 1.1.1.29, 1.1.1.81), no gene assigned.
- NADPH + H+ + Hydroxypyruvate → NADP + Glycerate in the cytosol. D-Glycerate:NADP+ 2-oxidoreductase (EC 1.1.1.79, 1.1.1.81), no gene assigned.
- NADH + H+ + 3-Phosphonooxypyruvate → NAD + 3-Phosphoglycerate in the cytosol. 3-Phospho-D-glycerate:NAD+ 2-oxidoreductase (EC 1.1.1.95), no gene assigned.
- ATP + L-Homoserine → ADP + O-Phospho-L-homoserine in the cytosol. ATP:L-homoserine O-phosphotransferase (EC 2.7.1.39), no gene assigned.
- H2O + O-Phospho-L-homoserine → Phosphate + H+ + L-Threonine in the cytosol. O-Phospho-L-homoserine phospho-lyase (adding water) (EC 4.2.3.1, 4.2.99.2), no gene assigned.
- L-Allothreonine → Glycine + Acetaldehyde in the cytosol. L-Allothreonine acetaldehyde-lyase (EC 4.1.2.5), no gene assigned.